Thiamine diphosphate biosynthesis in Jeotgalibaca dankookensis

Class: Cofactor biosynthesis. Proteins placed by automatic annotation (unreviewed entries).

Member: tRNA uracil 4-sulfurtransferase (EC 2.8.1.4). Genes: thiI (BW727_100463, A0A1S6IMS5)
  [ThiI sulfur-carrier protein]-S-sulfanyl-L-cysteine + a uridine in tRNA + 2 reduced [2Fe-2S]-[ferredoxin] + ATP + H(+) = [ThiI sulfur-carrier protein]-L-cysteine + a 4-thiouridine in tRNA + 2 oxidized [2Fe-2S]-[ferredoxin] + AMP + diphosphate [RHEA:24176]
  [ThiS sulfur-carrier protein]-C-terminal Gly-Gly-AMP + S-sulfanyl-L-cysteinyl-[cysteine desulfurase] + AH2 = [ThiS sulfur-carrier protein]-C-terminal-Gly-aminoethanethioate + L-cysteinyl-[cysteine desulfurase] + A + AMP + 2 H(+) [RHEA:43340]
